KBase model GCF_000015305.1: Valine, leucine and isoleucine degradation
Organism: Mycolicibacterium vanbaalenii PYR-1
23 reactions and 77 genes.
The model file names no subsystems; reactions are grouped by the subsystem or pathway that their identifiers have in BiGG, VMH, KEGG or MetaCyc, so a group may be only a fragment of its pathway.

- NAD + 2-methyl-3-hydroxy-butyryl-CoA ⇌ NADH + H+ + 2-Methylacetoacetyl-CoA in the cytosol. (2S,3S)-3-hydroxy-2-methylbutanoyl-CoA:NAD+ oxidoreductase (EC 1.1.1.178, 1.1.1.35), encoded by MVAN_RS04045 and MVAN_RS25460 and MVAN_RS21320 and MVAN_RS04620.
- Acetyl-CoA + Propionyl-CoA ⇌ CoA + 2-Methylacetoacetyl-CoA in the cytosol. acetyl-CoA:propanoyl-CoA 2-C-acetyltransferase (EC 2.3.1.16, 2.3.1.9), encoded by MVAN_RS04625 or (MVAN_RS11720 and MVAN_RS09940 and MVAN_RS23050 and MVAN_RS26560 and MVAN_RS10000 and MVAN_RS23580 and MVAN_RS24580 and MVAN_RS23495 and MVAN_RS20915 and MVAN_RS01330 and MVAN_RS24815 and MVAN_RS13145 and MVAN_RS21095 and MVAN_RS21595).
- Dihydrolipoamide + Isobutyryl-CoA ⇌ CoA + S-(2-Methylpropionyl)-dihydrolipoamide in the cytosol. 2-methylpropanoyl-CoA:enzyme N6-(dihydrolipoyl)lysine S-(2-methylpropanoyl)transferase (EC 2.3.1.168), encoded by MVAN_RS20470 and MVAN_RS17970.
- Lipoamide + 2-Methyl-1-hydroxypropyl-TPP ⇌ TPP + S-(2-Methylpropionyl)-dihydrolipoamide in the cytosol. rxn07431 (EC 1.2.4.4), encoded by MVAN_RS20480 and MVAN_RS20475.
- TPP + H+ + 3MOP → CO2 + 2-Methyl-1-hydroxybutyl-TPP in the cytosol. rxn07434 (EC 1.2.4.4), encoded by MVAN_RS20475 and MVAN_RS20480.
- Lipoamide + 2-Methyl-1-hydroxybutyl-TPP ⇌ TPP + S-(2-Methylbutanoyl)-dihydrolipoamide-E in the cytosol. rxn07435 (EC 1.2.4.4), encoded by MVAN_RS20475 and MVAN_RS20480.
- Lipoamide + 3-Methyl-1-hydroxybutyl-TPP ⇌ TPP + S-(3-Methylbutanoyl)-dihydrolipoamide-E in the cytosol. rxn07433 (EC 1.2.4.4), encoded by MVAN_RS20475 and MVAN_RS20480.
- TPP + H+ + 3-Methyl-2-oxobutanoate → CO2 + 2-Methyl-1-hydroxypropyl-TPP in the cytosol. rxn07430 (EC 1.2.4.4), encoded by MVAN_RS20475 and MVAN_RS20480.
- TPP + H+ + 4MOP ⇌ CO2 + 3-Methyl-1-hydroxybutyl-TPP in the cytosol. rxn07432 (EC 1.2.4.4), encoded by MVAN_RS20480 and MVAN_RS20475.
- Dihydrolipoamide + Isovaleryl-CoA ⇌ CoA + S-(3-Methylbutanoyl)-dihydrolipoamide-E in the cytosol. 3-methylbutanoyl-CoA:enzyme N6-(dihydrolipoyl)lysine S-(3-methylbutanoyl)transferase (EC 2.3.1.168), encoded by MVAN_RS20470 and MVAN_RS17970.
- Dihydrolipoamide + 2-Methylbutyryl-CoA ⇌ CoA + S-(2-Methylbutanoyl)-dihydrolipoamide-E in the cytosol. (S)-2-methylbutanoyl-CoA:enzyme N6-(dihydrolipoyl)lysine S-(2-methylbutanoyl)transferase (EC 2.3.1.168), encoded by MVAN_RS20470 and MVAN_RS17970.
- HMG-CoA ⇌ H2O + 3-Methylglutaconyl-CoA in the cytosol. (S)-3-Hydroxy-3-methylglutaryl-CoA hydro-lyase (trans-3-methylglutaconyl-CoA-forming) (EC 4.2.1.18), encoded by MVAN_RS24375.
- ATP + H2CO3 + Dimethylacryloyl-CoA ⇌ ADP + Phosphate + H+ + 3-Methylglutaconyl-CoA in the cytosol. 3-Methylcrotonoyl-CoA:carbon-dioxide ligase (ADP-forming) (EC 6.4.1.4), encoded by (MVAN_RS24365 and MVAN_RS01755 and MVAN_RS20500) or (MVAN_RS01760 and MVAN_RS08455 and MVAN_RS20505 and MVAN_RS24360).
- 2-Oxoglutarate + L-Isoleucine ⇌ L-Glutamate + 3MOP in the cytosol. L-Isoleucine:2-oxoglutarate aminotransferase (EC 2.6.1.42), encoded by MVAN_RS17940 and MVAN_RS22685.
- 2-Oxoglutarate + L-Valine ⇌ L-Glutamate + 3-Methyl-2-oxobutanoate in the cytosol. L-Valine:2-oxoglutarate aminotransferase (EC 2.6.1.42, 2.6.1.6), encoded by MVAN_RS22685 and MVAN_RS17940.
- 2-Oxoglutarate + L-Leucine ⇌ L-Glutamate + 4MOP in the cytosol. L-Leucine:2-oxoglutarate aminotransferase (EC 2.6.1.42, 2.6.1.6, 2.6.1.67), encoded by MVAN_RS22685 and MVAN_RS17940.
- H2O + Methacrylyl-CoA ⇌ (S)-3-Hydroxyisobutyryl-CoA in the cytosol. (S)-3-Hydroxyisobutyryl-CoA hydro-lyase (EC 4.2.1.17), encoded by (MVAN_RS23515 and MVAN_RS01125) or (MVAN_RS20065 and MVAN_RS09980 and MVAN_RS11630 and MVAN_RS01730 and MVAN_RS25080 and MVAN_RS20465 and MVAN_RS10010 and MVAN_RS08190 and MVAN_RS09975 and MVAN_RS21330 and MVAN_RS07705 and MVAN_RS26100 and MVAN_RS09415 and MVAN_RS23045 and MVAN_RS14460 and MVAN_RS01750 and MVAN_RS21100 and MVAN_RS22995 and MVAN_RS06180 and MVAN_RS18080 and MVAN_RS09995 and MVAN_RS21160 and MVAN_RS28235 and MVAN_RS15295 and MVAN_RS06420 and MVAN_RS26230 and MVAN_RS13765 and MVAN_RS19990 and MVAN_RS10025 and MVAN_RS13110 and MVAN_RS06430).
- H2O + (S)-3-Hydroxyisobutyryl-CoA → CoA + H+ + 3-Hydroxyisobutyrate in the cytosol. (S)-3-Hydroxyisobutyryl-CoA hydrolase (EC 3.1.2.4), encoded by MVAN_RS23510.
- 2-methyl-3-hydroxy-butyryl-CoA ⇌ H2O + Tiglyl-CoA in the cytosol. (2S,3S)-3-Hydroxy-2-methylbutanoyl-CoA hydro-liase (EC 4.2.1.17), encoded by (MVAN_RS20065 and MVAN_RS09980 and MVAN_RS11630 and MVAN_RS01730 and MVAN_RS25080 and MVAN_RS20465 and MVAN_RS10010 and MVAN_RS08190 and MVAN_RS09975 and MVAN_RS21330 and MVAN_RS07705 and MVAN_RS26100 and MVAN_RS09415 and MVAN_RS23045 and MVAN_RS14460 and MVAN_RS01750 and MVAN_RS21100 and MVAN_RS22995 and MVAN_RS06180 and MVAN_RS18080 and MVAN_RS09995 and MVAN_RS21160 and MVAN_RS28235 and MVAN_RS15295 and MVAN_RS06420 and MVAN_RS26230 and MVAN_RS13765 and MVAN_RS06430 and MVAN_RS13110 and MVAN_RS10025 and MVAN_RS19990) or (MVAN_RS25460 and MVAN_RS04620).
- FADH2 + Tiglyl-CoA → FAD + H+ + 2-Methylbutyryl-CoA in the cytosol. Branched-chain acyl-CoA dehydrogenase (EC 1.3.99.12), encoded by MVAN_RS09590.
- FADH2 + Dimethylacryloyl-CoA → FAD + H+ + Isovaleryl-CoA in the cytosol. 3-Methylbutanoyl-CoA:(acceptor) 2,3-oxidoreductase (EC 1.3.8.4, 1.3.99.10, 1.3.99.3), encoded by MVAN_RS09520 and MVAN_RS09780 and MVAN_RS20495 and MVAN_RS24370 and MVAN_RS24355 and MVAN_RS01735.
- L-Alanine + 3-Oxo-2-methylpropanoate ⇌ Pyruvate + L-3-Amino-isobutyrate in the cytosol. L-Alanine:3-oxopropanoate aminotransferase (EC 2.6.1.18), encoded by MVAN_RS07905.
- L-methylmalonyl-CoA ⇌ Succinyl-CoA in the cytosol. (R)-Methylmalonyl-CoA CoA-carbonylmutase (EC 5.4.99.2), encoded by MVAN_RS21370 and MVAN_RS13875.

Genes: MVAN_RS20480, MVAN_RS20475, MVAN_RS23510, MVAN_RS09590, MVAN_RS04045, MVAN_RS25460, MVAN_RS21320, MVAN_RS04620, MVAN_RS20470, MVAN_RS17970, MVAN_RS24375, MVAN_RS17940, MVAN_RS22685, MVAN_RS23515, MVAN_RS01125, MVAN_RS20065, MVAN_RS09980, MVAN_RS11630, MVAN_RS01730, MVAN_RS25080, MVAN_RS20465, MVAN_RS10010, MVAN_RS08190, MVAN_RS09975, MVAN_RS21330, MVAN_RS07705, MVAN_RS26100, MVAN_RS09415, MVAN_RS23045, MVAN_RS14460, MVAN_RS01750, MVAN_RS21100, MVAN_RS22995, MVAN_RS06180, MVAN_RS18080, MVAN_RS09995, MVAN_RS21160, MVAN_RS28235, MVAN_RS15295, MVAN_RS06420, MVAN_RS26230, MVAN_RS13765, MVAN_RS19990, MVAN_RS10025, MVAN_RS13110, MVAN_RS06430, MVAN_RS09520, MVAN_RS09780, MVAN_RS20495, MVAN_RS24370, MVAN_RS24355, MVAN_RS01735, MVAN_RS07905, MVAN_RS21370, MVAN_RS13875, MVAN_RS24365, MVAN_RS01755, MVAN_RS20500, MVAN_RS01760, MVAN_RS08455, MVAN_RS20505, MVAN_RS24360, MVAN_RS04625, MVAN_RS11720, MVAN_RS09940, MVAN_RS23050, MVAN_RS26560, MVAN_RS10000, MVAN_RS23580, MVAN_RS24580, MVAN_RS23495, MVAN_RS20915, MVAN_RS01330, MVAN_RS24815, MVAN_RS13145, MVAN_RS21095, MVAN_RS21595